Organism: Listeria innocua Clip11262, genome GCF_000195795.1 (Bacilli); 4 of 27 orthologous groups of one pathway present.

- GspE, Type II secretion system/type IV pilus assembly ATPase GspE/PulE/PilB (COG2804): LIN_RS07065 (WP_010991509.1, 340 aa)
- GspF, Type II secretion system/type IV pilus membrane platform protein GspF/PulF/PilC (COG1459): LIN_RS07060 (WP_010991508.1, 343 aa)
- GspO, Type II secretion system/type IV prepilin peptidase GspO/PulO/PilD (COG1989): LIN_RS08070 (WP_010991599.1, 236 aa)
- GspO, Type II secretion system/type IV prepilin peptidase GspO/PulO/PilD (COG2165): LIN_RS07045 (WP_010991505.1, 94 aa), LIN_RS07050 (WP_010991506.1, 140 aa)
Not found in this genome: EpsS (COG6003), FimT (COG4970), GspC (COG3031), GspD (COG1450), GspL (COG4972), GspM (COG3166), GspN (COG6001), GspS (COG6002), ComE (COG4796), PulJ (COG4795), PilO (COG3167), FimV (COG3170), PilA (COG4969), PilE (COG4968), PilF (COG3063), PilJ (COG6004), PilT (COG2805), PilV (COG4967), PilW (COG4966), PilX (COG4726), PilY1 (COG3419), PilX2 (COG6006), PilY2 (COG6005)

Pathway or system: Type II secretion/Type IV pili.
